Organism: Shinella granuli. Proteins placed by automatic annotation (unreviewed entries).

Sub-pathway: glutaryl-CoA from L-lysine
Step 6 of 6: dihydrolipoyllysine-residue succinyltransferase (EC 2.3.1.61). Genes: EV665_107184 (A0A4R2D217)
  N(6)-[(R)-dihydrolipoyl]-L-lysyl-[protein] + succinyl-CoA = N(6)-[(R)-S(8)-succinyldihydrolipoyl]-L-lysyl-[protein] + CoA [RHEA:15213]

Pathway: L-lysine degradation via saccharopine pathway (amino-acid degradation) in Shinella granuli.
